One subsystem of AGORA2 Klebsiella michiganensis M1, a genome-scale metabolic model of Klebsiella michiganensis M1, version 2.01: 9 reactions and 12 genes.
Reactions are grouped by the subsystem they have in other AGORA2 strains.

reaction | equation | compartment | EC | gene rule | PMID
4-amino-5-hydroxymethyl-2-methylpyrimidine synthetase | 5-amino-1-(5-phospho-D-ribosyl)imidazole + H2O => 4-Amino-5-hydroxymethyl-2-methylpyrimidine + glycolaldehyde + 0.5 O2 + phosphate | cytoplasm | - | Klebsiella_michiganensis_M1__.RAST.CDS.1340 | -
hydroxymethylpyrimidine kinase (ATP) | 4-Amino-5-hydroxymethyl-2-methylpyrimidine + ATP => 4-Amino-2-methyl-5-phosphomethylpyrimidine + ADP + H+ | cytoplasm | 2.7.1.49 | Klebsiella_michiganensis_M1__.RAST.CDS.4833 | -
phosphomethylpyrimidine kinase | 4-Amino-2-methyl-5-phosphomethylpyrimidine + ATP => 2-Methyl-4-amino-5-hydroxymethylpyrimidine diphosphate + ADP | cytoplasm | 2.7.4.7 | Klebsiella_michiganensis_M1__.RAST.CDS.4833 | -
thiamine-phosphate diphosphorylase | 2-Methyl-4-amino-5-hydroxymethylpyrimidine diphosphate + 4-Methyl-5-(2-phosphoethyl)-thiazole + H+ => Diphosphate + Thiamin monophosphate | cytoplasm | 2.5.1.3 | Klebsiella_michiganensis_M1__.RAST.CDS.1339 | -
thiamine-phosphate kinase | ATP + Thiamin monophosphate => ADP + Thiamine diphosphate | cytoplasm | 2.7.4.16 | Klebsiella_michiganensis_M1__.RAST.CDS.2303 | -
4-amino-2-methyl-5-phosphomethylpyrimidine synthetase | 5-amino-1-(5-phospho-D-ribosyl)imidazole + H2O + NAD+ => 4-Amino-2-methyl-5-phosphomethylpyrimidine + 2 Formate + 3 H+ + NADH | cytoplasm | - | - | -
hydroxyethylthiazole kinase | 4-Methyl-5-(2-hydroxyethyl)-thiazole + ATP => 4-Methyl-5-(2-phosphoethyl)-thiazole + ADP + H+ | cytoplasm | 2.7.1.50 | Klebsiella_michiganensis_M1__.RAST.CDS.4834 | -
thiazole phosphate synthesis | ATP + L-cysteine + 1-deoxy-D-xylulose 5-phosphate + L-tyrosine => 4-Hydroxy-benzyl alcohol + 4-Methyl-5-(2-phosphoethyl)-thiazole + L-alanine + AMP + CO2 + H2O + H+ + Diphosphate | cytoplasm | - | unknown gene and (Klebsiella_michiganensis_M1__.RAST.CDS.3474 or Klebsiella_michiganensis_M1__.RAST.CDS.5576) and (Klebsiella_michiganensis_M1__.RAST.CDS.1338 or Klebsiella_michiganensis_M1__.RAST.CDS.3472) and unknown gene and Klebsiella_michiganensis_M1__.RAST.CDS.1336 and Klebsiella_michiganensis_M1__.RAST.CDS.1337 | -
thiamine kinase | ATP + Thiamin => ADP + H+ + Thiamin monophosphate | cytoplasm | 2.7.1.89 | Klebsiella_michiganensis_M1__.RAST.CDS.3228 | -

Genes: Klebsiella_michiganensis_M1__.RAST.CDS.1340, Klebsiella_michiganensis_M1__.RAST.CDS.4834, Klebsiella_michiganensis_M1__.RAST.CDS.4833, Klebsiella_michiganensis_M1__.RAST.CDS.3474, Klebsiella_michiganensis_M1__.RAST.CDS.5576, Klebsiella_michiganensis_M1__.RAST.CDS.1338, Klebsiella_michiganensis_M1__.RAST.CDS.3472, Klebsiella_michiganensis_M1__.RAST.CDS.1336, Klebsiella_michiganensis_M1__.RAST.CDS.1337, Klebsiella_michiganensis_M1__.RAST.CDS.3228, Klebsiella_michiganensis_M1__.RAST.CDS.2303, Klebsiella_michiganensis_M1__.RAST.CDS.1339

Subsystem: Thiamine metabolism